Regulon: LOC106326975 targets
Species: Brassica oleracea
Database: PlantRegMap

Genes with the motif in their promoter (755):
LOC106292426, LOC106292522, LOC106292545, LOC106292651, LOC106292664, LOC106292966, LOC106292993, LOC106293076, LOC106293137, LOC106293148, LOC106293265, LOC106293275, LOC106293287, LOC106293417, LOC106293476, LOC106293629, LOC106293652, LOC106293752, LOC106293814, LOC106293851, LOC106293909, LOC106293938, LOC106293959, LOC106294023, LOC106294024,
LOC106294154, LOC106294296, LOC106294321, LOC106294355, LOC106294779, LOC106294904, LOC106294936, LOC106294939, LOC106294951, LOC106295080, LOC106295150, LOC106295183, LOC106295231, LOC106295313, LOC106295472, LOC106295478, LOC106295591, LOC106295786, LOC106295859, LOC106295883, LOC106295887, LOC106296039, LOC106296117, LOC106296180, LOC106296209,
LOC106296221, LOC106296236, LOC106296295, LOC106296308, LOC106296362, LOC106296404, LOC106296430, LOC106296447, LOC106296465, LOC106296491, LOC106296597, LOC106296701, LOC106296725, LOC106296741, LOC106296975, LOC106296999, LOC106297068, LOC106297109, LOC106297156, LOC106297193, LOC106297227, LOC106297260, LOC106297367, LOC106297432, LOC106297511,
LOC106297702, LOC106297951, LOC106297988, LOC106298133, LOC106298140, LOC106298278, LOC106298449, LOC106298467, LOC106298530, LOC106298536, LOC106298540, LOC106298560, LOC106298717, LOC106298748, LOC106298797, LOC106298924, LOC106298985, LOC106299031, LOC106299035, LOC106299143, LOC106299160, LOC106299247, LOC106299322, LOC106299346, LOC106299371,
LOC106299461, LOC106299512, LOC106299525, LOC106299530, LOC106299608, LOC106299615, LOC106299668, LOC106299699, LOC106299849, LOC106299884, LOC106299934, LOC106300048, LOC106300070, LOC106300082, LOC106300087, LOC106300126, LOC106300149, LOC106300257, LOC106300327, LOC106300386, LOC106300393, LOC106300450, LOC106300658, LOC106300674, LOC106300679,
LOC106300815, LOC106300838, LOC106300876, LOC106300927, LOC106300984, LOC106300986, LOC106300995, LOC106301008, LOC106301012, LOC106301020, LOC106301084, LOC106301125, LOC106301137, LOC106301176, LOC106301272, LOC106301318, LOC106301402, LOC106301417, LOC106301514, LOC106301529, LOC106301548, LOC106301568, LOC106301666, LOC106301706, LOC106301739,
LOC106301852, LOC106302098, LOC106302142, LOC106302463, LOC106302503, LOC106302642, LOC106302770, LOC106302835, LOC106303142, LOC106303437, LOC106303474, LOC106303587, LOC106303593, LOC106303738, LOC106303823, LOC106304000, LOC106304070, LOC106304110, LOC106304158, LOC106304177, LOC106304273, LOC106304390, LOC106304401, LOC106304424, LOC106304440,
LOC106304457, LOC106304481, LOC106304548, LOC106304757, LOC106304868, LOC106304903, LOC106304926, LOC106304941, LOC106305064, LOC106305159, LOC106305229, LOC106305296, LOC106305489, LOC106305520, LOC106305612, LOC106305657, LOC106305694, LOC106305758, LOC106305797, LOC106306057, LOC106306263, LOC106306467, LOC106306490, LOC106306501, LOC106306620,
LOC106306760, LOC106306771, LOC106306795, LOC106306930, LOC106306936, LOC106307014, LOC106307160, LOC106307199, LOC106307248, LOC106307291, LOC106307344, LOC106307417, LOC106307423, LOC106307505, LOC106307540, LOC106307559, LOC106307641, LOC106307643, LOC106307742, LOC106307773, LOC106308040, LOC106308044, LOC106308051, LOC106308118, LOC106308122,
LOC106308176, LOC106308469, LOC106308497, LOC106308713, LOC106308824, LOC106308831, LOC106308847, LOC106308899, LOC106308956, LOC106309012, LOC106309073, LOC106309157, LOC106309192, LOC106309261, LOC106309274, LOC106309317, LOC106309500, LOC106309501, LOC106309594, LOC106309597, LOC106309649, LOC106309652, LOC106309740, LOC106309791, LOC106309916,
LOC106309985, LOC106310275, LOC106310365, LOC106310430, LOC106310437, LOC106310471, LOC106310520, LOC106310532, LOC106310849, LOC106311069, LOC106311079, LOC106311093, LOC106311194, LOC106311215, LOC106311320, LOC106311363, LOC106311386, LOC106311432, LOC106311482, LOC106311562, LOC106311632, LOC106311810, LOC106311815, LOC106311918, LOC106311953,
LOC106311990, LOC106311992, LOC106312055, LOC106312141, LOC106312176, LOC106312235, LOC106312241, LOC106312317, LOC106312396, LOC106312445, LOC106312523, LOC106312591, LOC106312710, LOC106312714, LOC106312894, LOC106312950, LOC106312969, LOC106313101, LOC106313115, LOC106313240, LOC106313293, LOC106313338, LOC106313391, LOC106313870, LOC106313878,
LOC106313890, LOC106313905, LOC106313994, LOC106314043, LOC106314049, LOC106314150, LOC106314161, LOC106314534, LOC106314535, LOC106314549, LOC106314741, LOC106314841, LOC106314867, LOC106315083, LOC106315086, LOC106315103, LOC106315104, LOC106315218, LOC106315362, LOC106315393, LOC106315671, LOC106315675, LOC106315714, LOC106315739, LOC106315820,
LOC106315997, LOC106316115, LOC106316124, LOC106316128, LOC106316132, LOC106316304, LOC106316495, LOC106316573, LOC106316683, LOC106316944, LOC106317027, LOC106317109, LOC106317286, LOC106317297, LOC106317356, LOC106317375, LOC106317386, LOC106317445, LOC106317470, LOC106317523, LOC106317669, LOC106317768, LOC106317832, LOC106317852, LOC106317857,
LOC106317873, LOC106317967, LOC106318078, LOC106318104, LOC106318158, LOC106318164, LOC106318241, LOC106318281, LOC106318402, LOC106318408, LOC106318415, LOC106318428, LOC106318583, LOC106318609, LOC106318617, LOC106318721, LOC106318723, LOC106318746, LOC106318757, LOC106318779, LOC106318804, LOC106318822, LOC106318836, LOC106318861, LOC106318979,
LOC106319006, LOC106319153, LOC106319327, LOC106319333, LOC106319343, LOC106319353, LOC106319482, LOC106319540, LOC106319593, LOC106319602, LOC106319744, LOC106319787, LOC106319790, LOC106319819, LOC106319876, LOC106319925, LOC106319973, LOC106320000, LOC106320162, LOC106320429, LOC106320538, LOC106320549, LOC106320617, LOC106320654, LOC106320846,
LOC106320873, LOC106320898, LOC106320960, LOC106321161, LOC106321231, LOC106321267, LOC106321323, LOC106321537, LOC106321558, LOC106321589, LOC106321748, LOC106321794, LOC106322048, LOC106322124, LOC106322216, LOC106322449, LOC106322504, LOC106322522, LOC106322530, LOC106322648, LOC106322654, LOC106322673, LOC106322820, LOC106322857, LOC106322860,
LOC106323119, LOC106323164, LOC106323325, LOC106323357, LOC106323374, LOC106323565, LOC106323700, LOC106323988, LOC106324089, LOC106324232, LOC106324313, LOC106324486, LOC106324647, LOC106324792, LOC106324899, LOC106324944, LOC106324954, LOC106325054, LOC106325261, LOC106325352, LOC106325545, LOC106325585, LOC106325933, LOC106325940, LOC106326014,
LOC106326150, LOC106326205, LOC106326365, LOC106326465, LOC106326468, LOC106326588, LOC106326619, LOC106326661, LOC106326694, LOC106326739, LOC106326797, LOC106326805, LOC106326840, LOC106326859, LOC106326951, LOC106326975, LOC106326976, LOC106327000, LOC106327059, LOC106327141, LOC106327184, LOC106327220, LOC106327319, LOC106327367, LOC106327479,
LOC106327480, LOC106327585, LOC106327672, LOC106327692, LOC106327702, LOC106327705, LOC106327748, LOC106327784, LOC106327798, LOC106327827, LOC106327842, LOC106327929, LOC106328003, LOC106328018, LOC106328066, LOC106328114, LOC106328123, LOC106328131, LOC106328174, LOC106328335, LOC106328443, LOC106328463, LOC106328679, LOC106328723, LOC106328773,
LOC106328785, LOC106328843, LOC106328859, LOC106328877, LOC106328908, LOC106328947, LOC106328983, LOC106329074, LOC106329137, LOC106329213, LOC106329237, LOC106329239, LOC106329244, LOC106329516, LOC106329624, LOC106329641, LOC106329687, LOC106329689, LOC106330093, LOC106330437, LOC106330446, LOC106330522, LOC106330530, LOC106330792, LOC106330895,
LOC106331026, LOC106331207, LOC106331292, LOC106331370, LOC106331407, LOC106331430, LOC106331528, LOC106331707, LOC106331725, LOC106331768, LOC106331772, LOC106331974, LOC106331979, LOC106331989, LOC106331992, LOC106332013, LOC106332020, LOC106332048, LOC106332144, LOC106332232, LOC106332311, LOC106332341, LOC106332490, LOC106332604, LOC106332605,
LOC106332770, LOC106332780, LOC106332793, LOC106332971, LOC106333027, LOC106333058, LOC106333125, LOC106333141, LOC106333210, LOC106333327, LOC106333377, LOC106333381, LOC106333455, LOC106333508, LOC106333580, LOC106333755, LOC106333864, LOC106334050, LOC106334079, LOC106334217, LOC106334220, LOC106334341, LOC106334357, LOC106334367, LOC106334398,
LOC106334469, LOC106334504, LOC106334513, LOC106334570, LOC106334577, LOC106334606, LOC106334817, LOC106334830, LOC106334886, LOC106334949, LOC106334997, LOC106335014, LOC106335035, LOC106335058, LOC106335128, LOC106335237, LOC106335264, LOC106335391, LOC106335463, LOC106335514, LOC106335575, LOC106335661, LOC106335665, LOC106335755, LOC106335759,
LOC106335770, LOC106335825, LOC106335837, LOC106335897, LOC106335963, LOC106336001, LOC106336002, LOC106336067, LOC106336078, LOC106336086, LOC106336094, LOC106336343, LOC106336386, LOC106336499, LOC106336533, LOC106336537, LOC106336589, LOC106336833, LOC106336910, LOC106336954, LOC106336970, LOC106337002, LOC106337051, LOC106337053, LOC106337072,
LOC106337102, LOC106337106, LOC106337117, LOC106337135, LOC106337285, LOC106337299, LOC106337411, LOC106337426, LOC106337526, LOC106337599, LOC106337666, LOC106337677, LOC106337713, LOC106337717, LOC106337831, LOC106337983, LOC106338033, LOC106338175, LOC106338180, LOC106338357, LOC106338574, LOC106338629, LOC106338795, LOC106338798, LOC106338806,
LOC106338807, LOC106338848, LOC106338934, LOC106338941, LOC106339098, LOC106339131, LOC106339202, LOC106339264, LOC106339514, LOC106339546, LOC106339692, LOC106339711, LOC106339789, LOC106339899, LOC106339920, LOC106339970, LOC106340057, LOC106340107, LOC106340143, LOC106340241, LOC106340314, LOC106340340, LOC106340421, LOC106340644, LOC106340668,
LOC106340709, LOC106340719, LOC106340774, LOC106340782, LOC106340872, LOC106340919, LOC106341265, LOC106341274, LOC106341334, LOC106341620, LOC106341673, LOC106341676, LOC106341752, LOC106341773, LOC106341852, LOC106341872, LOC106341933, LOC106341954, LOC106342124, LOC106342180, LOC106342220, LOC106342275, LOC106342310, LOC106342317, LOC106342404,
LOC106342440, LOC106342477, LOC106342479, LOC106342482, LOC106342483, LOC106342551, LOC106342602, LOC106342833, LOC106342973, LOC106342992, LOC106343034, LOC106343068, LOC106343114, LOC106343135, LOC106343207, LOC106343243, LOC106343258, LOC106343308, LOC106343310, LOC106343315, LOC106343367, LOC106343368, LOC106343608, LOC106343713, LOC106343726,
LOC106343744, LOC106343857, LOC106343917, LOC106343930, LOC106343937, LOC106344212, LOC106344432, LOC106344475, LOC106344488, LOC106344520, LOC106344563, LOC106344566, LOC106344654, LOC106344668, LOC106344674, LOC106344813, LOC106345063, LOC106345092, TRNAA-AGC, TRNAD-GUC, TRNAH-GUG, TRNAL-AAG, TRNAM-CAU, TRNAN-GUU, TRNAR-ACG,
TRNAR-CCG, TRNAS-AGA, TRNAS-UGA, TRNAT-UGU, TRNAW-CCA
